Coenzyme A biosynthesis in Cryobacterium cheniae

Class: Cofactor biosynthesis. Proteins placed by automatic annotation (unreviewed entries).

Sub-pathway: CoA from (R)-pantothenate
Step 1 of 5: pantothenate kinase (EC 2.7.1.33). Genes: coaA (E3T23_04955, A0A4V3IIJ7)
  (R)-pantothenate + ATP = (R)-4'-phosphopantothenate + ADP + H(+) [RHEA:16373]
Step 3 of 5: phosphopantothenoylcysteine decarboxylase (EC 4.1.1.36); phosphopantothenate--cysteine ligase (CTP) (EC 6.3.2.5). Genes: coaBC (E3T23_12265, A0A4R8XL91)
  N-[(R)-4-phosphopantothenoyl]-L-cysteine + H(+) = (R)-4'-phosphopantetheine + CO2 [RHEA:16793]
  (R)-4'-phosphopantothenate + L-cysteine + CTP = N-[(R)-4-phosphopantothenoyl]-L-cysteine + CMP + diphosphate + H(+) [RHEA:19397]
Step 4 of 5: pantetheine-phosphate adenylyltransferase (EC 2.7.7.3). Genes: coaD (E3T23_05745, A0A4R8XSA1)
  (R)-4'-phosphopantetheine + ATP + H(+) = 3'-dephospho-CoA + diphosphate [RHEA:19801]
Step 5 of 5: dephospho-CoA kinase (EC 2.7.1.24). Genes: coaE (E3T23_12120, A0A4R8XKC7)
  3'-dephospho-CoA + ATP = ADP + CoA + H(+) [RHEA:18245]
